S-adenosylmethioninamine biosynthesis in Chlamydomonas reinhardtii

Class: Amine and polyamine biosynthesis. Proteins placed by automatic annotation (unreviewed entries).

Sub-pathway: S-adenosylmethioninamine from S-adenosyl-L-methionine
Step 1 of 1: adenosylmethionine decarboxylase (EC 4.1.1.50). Genes: adometdc (Q5K1Y0)
  S-adenosyl-L-methionine + H(+) = S-adenosyl 3-(methylsulfanyl)propylamine + CO2 [RHEA:15981]

Not placed at a step:
Other members. Genes: CHLRE_03g205900v5 (A0A2K3DZ20)
